Organism: Bacterioplanes sanyensis. Proteins placed by automatic annotation (unreviewed entries).

Sub-pathway: sulfite from sulfate
Step 1 of 3: sulfate adenylyltransferase (EC 2.7.7.4). Genes: cysN (CHH28_12280, A0A222FL56), cysD (CHH28_12285, A0A222FMF2)
  sulfate + ATP + H(+) = adenosine 5'-phosphosulfate + diphosphate [RHEA:18133]

Pathway: hydrogen sulfide biosynthesis (sulfur metabolism) in Bacterioplanes sanyensis.
